UDP-alpha-D-xylose biosynthesis in Strigops habroptila

Class: Nucleotide-sugar biosynthesis. Proteins placed by automatic annotation (unreviewed entries).

Sub-pathway: UDP-alpha-D-xylose from UDP-alpha-D-glucuronate
Step 1 of 1: UDP-glucuronate decarboxylase (EC 4.1.1.35). Genes: UXS1 (A0A672TKH9)
  UDP-alpha-D-glucuronate + H(+) = UDP-alpha-D-xylose + CO2 [RHEA:23916]
